# Methane metabolism - Trabulsiella odontotermitis
KEGG pathway toe00680
Organism: Trabulsiella odontotermitis (Prokaryotes > Bacteria > Enterobacteria > Trabulsiella)
The steps and any description are KEGG's general ones. This genome's genes are matched to them by orthology.
Class: Metabolism > Energy metabolism

Methane is metabolized principally by methanotrophs and methanogens in the global carbon cycle. Methanotrophs consume methane as the only source of carbon, while methanogens produce methane as a metabolic byproduct. Methylotrophs, which are microorganisms that can obtain energy for growth by oxidizing one-carbon compounds, such as methanol and methane, are situated between methanotrophs and methanogens. Methanogens can obtain energy for growth by converting a limited number of substrates to methane under anaerobic conditions. Three types of methanogenic pathways are known: CO2 to methane, methanol to methane, and acetate to methane. Methanogens use 2-mercaptoethanesulfonate (CoM; coenzyme M) as the terminal methyl carrier in methanogenesis and have four enzymes for CoM biosynthesis. Coenzyme B-Coenzyme M heterodisulfide reductase (Hdr), requiring for the final reaction steps of methanogenic pathway, is divided into two types: cytoplasmic HdrABC in most methanogens and membrane-bound HdrED in Methanosarcina species. In methanotrophs and methyltrophs methane is oxidized to form formaldehyde, which is at the diverging point for further oxidation to CO2 for energy source and assimilation for biosynthesis. There are three pathways that convert formaldehyde to C2 or C3 compounds: serine pathway, ribulose monophosphate pathway, and xylulose monophosphate pathway. The first two pathways are found in prokaryotes and the third is found in yeast. As a special case of methylotrophs, various amines can be used as carbon sources in trimethylamine metabolism.

[Serine biosynthesis, glycerate-3P => serine (module M00020, complete in this genome)]
1) 3-Phospho-D-glycerate => 3-Phosphonooxypyruvate. 3-Phospho-D-glycerate + NAD+ <=> 3-Phosphonooxypyruvate + NADH + H+ (R01513, EC 1.1.1.95). Catalysed by D-3-phosphoglycerate dehydrogenase / 2-oxoglutarate reductase: serA (QMG90_04620).
2) 3-Phosphonooxypyruvate => O-Phospho-L-serine. O-Phospho-L-serine + 2-Oxoglutarate <=> 3-Phosphonooxypyruvate + L-Glutamate (R04173, EC 2.6.1.52). Catalysed by phosphoserine aminotransferase: serC (QMG90_08705).
3) O-Phospho-L-serine => L-Serine. O-Phospho-L-serine + H2O <=> L-Serine + Orthophosphate (R00582, EC 3.1.3.3). Catalysed by phosphoserine phosphatase: serB (QMG90_18285).

[Formaldehyde assimilation, xylulose monophosphate pathway (module M00344, partly present)]
1) Formaldehyde => Glycerone. Reaction R01440. No gene is listed for this step.
2) Glycerone => Glycerone phosphate. Reaction R01011. No gene is listed for this step.
3) Glycerone phosphate <=> D-Fructose 1,6-bisphosphate. D-Fructose 1,6-bisphosphate <=> Glycerone phosphate + D-Glyceraldehyde 3-phosphate (R01068, EC 4.1.2.13). Catalysed by fructose-bisphosphate aldolase, class II: fbaA (QMG90_04560); fructose-bisphosphate aldolase, class I: fbaB (QMG90_14030).
4) D-Fructose 1,6-bisphosphate => D-Fructose 6-phosphate. D-Fructose 1,6-bisphosphate + H2O <=> D-Fructose 6-phosphate + Orthophosphate (R00762, EC 3.1.3.11). Catalysed by fructose-1,6-bisphosphatase II: glpX (QMG90_00275); fructose-1,6-bisphosphatase I: fbp (QMG90_19260).

[Further reactions]
Glycine => L-Serine. 5,10-Methylenetetrahydrofolate + Glycine + H2O <=> Tetrahydrofolate + L-Serine (R00945, EC 2.1.2.1). Catalysed by glycine hydroxymethyltransferase: glyA (QMG90_06475).
2-Phospho-D-glycerate <=> Phosphoenolpyruvate. 2-Phospho-D-glycerate <=> Phosphoenolpyruvate + H2O (R00658, EC 4.2.1.11). Catalysed by enolase 1/2/3: eno (QMG90_05465).
Phosphoenolpyruvate => Oxaloacetate. Orthophosphate + Oxaloacetate <=> H2O + Phosphoenolpyruvate + CO2 (R00345, EC 4.1.1.31). Catalysed by phosphoenolpyruvate carboxylase: ppc (QMG90_21490).
Oxaloacetate => (S)-Malate. (S)-Malate + NAD+ <=> Oxaloacetate + NADH + H+ (R00342, EC 1.1.1.37). Catalysed by malate dehydrogenase: mdh (QMG90_02165).
Acetate <=> Acetyl phosphate. ATP + Acetate <=> ADP + Acetyl phosphate (R00315, EC 2.7.2.1). Catalysed by acetate kinase: ackA (QMG90_07550).
Acetyl phosphate <=> Acetyl-CoA. Acetyl-CoA + Orthophosphate <=> CoA + Acetyl phosphate (R00230, EC 2.3.1.8). Catalysed by phosphate acetyltransferase: pta (QMG90_07545).
Acetate <=> Acetyl-CoA. ATP + Acetate + CoA <=> AMP + Diphosphate + Acetyl-CoA (R00235, EC 6.2.1.1). Catalysed by acetyl-CoA synthetase: acs (QMG90_20330).
(2R)-3-Sulfolactate => 3-Sulfopyruvate. (2R)-3-Sulfolactate + NAD+ <=> 3-Sulfopyruvate + NADH + H+ (R07136, EC 1.1.1.37). Catalysed by malate dehydrogenase: mdh.
D-Fructose 6-phosphate => D-Fructose 1,6-bisphosphate. ATP + D-Fructose 6-phosphate <=> ADP + D-Fructose 1,6-bisphosphate (R00756, EC 2.7.1.11). Catalysed by 6-phosphofructokinase 1: pfkA (QMG90_21580); 6-phosphofructokinase 2: pfkB (QMG90_12165).
CO2 <=> CO. CO + H2O + 2 Oxidized ferredoxin <=> CO2 + 2 Reduced ferredoxin + 2 H+ (R07157, EC 1.2.7.4). Catalysed by anaerobic carbon-monoxide dehydrogenase iron sulfur subunit: QMG90_04305; anaerobic carbon-monoxide dehydrogenase catalytic subunit: cooS (QMG90_04310).
L-Serine => 5,10-Methylenetetrahydromethanopterin. L-Serine + 5,6,7,8-Tetrahydromethanopterin <=> 5,10-Methylenetetrahydromethanopterin + Glycine + H2O (R09099, EC 2.1.2.1). Catalysed by glycine hydroxymethyltransferase: glyA.
2-Phospho-D-glycerate <=> 3-Phospho-D-glycerate (R01518, EC 5.4.2.11, 5.4.2.12). Catalysed by 2,3-bisphosphoglycerate-dependent phosphoglycerate mutase: gpmA (QMG90_14660); 2,3-bisphosphoglycerate-independent phosphoglycerate mutase: gpmM (QMG90_00465); 2,3-bisphosphoglycerate-dependent phosphoglycerate mutase: gpmB (QMG90_18250).
Formate => CO2. Formate + NAD+ <=> H+ + CO2 + NADH (R00519, EC 1.17.1.9). Catalysed by formate dehydrogenase major subunit: fdnG (QMG90_21700); formate dehydrogenase iron-sulfur subunit: fdxH (QMG90_21705); formate dehydrogenase subunit gamma: fdoI (QMG90_21710).
CO2 => Formate. CO2 + Hydrogen <=> Formate (R12754, EC 1.17.98.5). Catalysed by formate dehydrogenase (hydrogenase) / hydrogen-dependent carbon dioxide reductase: fdhF (QMG90_20315).
Pyruvate => Phosphoenolpyruvate. ATP + Pyruvate + H2O <=> AMP + Phosphoenolpyruvate + Orthophosphate (R00199, EC 2.7.9.2). Catalysed by pyruvate, water dikinase: ppsA (QMG90_12065).
S-(Hydroxymethyl)glutathione => S-Formylglutathione. S-(Hydroxymethyl)glutathione + NAD+ <=> S-Formylglutathione + NADH + H+ (R06983, EC 1.1.1.284). Catalysed by S-(hydroxymethyl)glutathione dehydrogenase / alcohol dehydrogenase: QMG90_10835.
S-Formylglutathione => Formate. S-Formylglutathione + H2O <=> Formate + Glutathione (R00527, EC 3.1.2.12). Catalysed by S-formylglutathione hydrolase: fghA (QMG90_08345).
Trimethylamine N-oxide => Trimethylamine. Trimethylamine + 2 Ferricytochrome c + H2O <=> Trimethylamine N-oxide + 2 Ferrocytochrome c + 2 H+ (R02560, EC 1.7.2.3). Catalysed by trimethylamine-N-oxide reductase (cytochrome c): QMG90_10950.

[Other genes on the map]
QMG90_10955: NapC/NirT family cytochrome c [K07821]

[Compounds on the reference map, across all species]
CO2; Pyruvate; Acetyl-CoA; Acetate; Oxaloacetate; Glycine; Glyoxylate; Formate; L-Serine; Formaldehyde; Phosphoenolpyruvate; L-Tyrosine; D-Fructose 6-phosphate; Tetrahydrofolate; Glycerone phosphate; D-Glyceraldehyde 3-phosphate; Methanol; 5,10-Methylenetetrahydrofolate; (S)-Malate; Hydroxypyruvate; Glycerone; 3-Phospho-D-glycerate; D-Ribulose 5-phosphate; Methylamine; Acetyl phosphate; D-Xylulose 5-phosphate; CO; D-Glycerate; 2-Oxoadipate; D-Fructose 1,6-bisphosphate; Tyramine; Dimethylamine; Trimethylamine; Sulfoacetaldehyde; 2-Phospho-D-glycerate; Methanofuran; Coenzyme F420; Formylmethanofuran; O-Phospho-L-serine; S-Formylglutathione; N-Methyl-L-glutamate; Reduced coenzyme F420; Trimethylamine N-oxide; 5,6,7,8-Tetrahydromethanopterin; 5-Formyl-5,6,7,8-tetrahydromethanopterin; Methane; 3-Phosphonooxypyruvate; Coenzyme M; 2-(Methylthio)ethanesulfonate; 5,10-Methenyltetrahydromethanopterin; L-Malyl-CoA; 5,10-Methylenetetrahydromethanopterin; 5-Methyl-5,6,7,8-tetrahydromethanopterin; Coenzyme B; 5-Amino-6-(1-D-ribitylamino)uracil; Coenzyme M 7-mercaptoheptanoylthreonine-phosphate heterodisulfide; 3-Sulfopyruvate; D-arabino-Hex-3-ulose 6-phosphate; (2R)-O-Phospho-3-sulfolactate; (2R)-3-Sulfolactate; S-(Hydroxymethyl)glutathione; (R)-(Homo)2-citrate; 2-Oxopimelate; 2-Oxosuberate; 7-Oxoheptanoic acid; 7-Mercaptoheptanoic acid; 7-Mercaptoheptanoylthreonine; (-)-threo-Iso(homo)2-citrate; (R)-(Homo)3-citrate; (-)-threo-Iso(homo)3-citrate; 5-Methyl-H4SPT; Tetrahydrosarcinapterin; Coenzyme F420-3; Coenzyme F420-1; Coenzyme F420-0; 7,8-Didemethyl-8-hydroxy-5-deazariboflavin; (2S)-Lactyl-2-diphospho-5'-guanosine; (2S)-2-Phospholactate; cis-(Homo)2-aconitate; cis-(Homo)3-aconitate; gamma-Glutamyltyramine; (5-Formylfuran-3-yl)methyl phosphate; [5-(Aminomethyl)furan-3-yl]methyl phosphate; [5-(Aminomethyl)furan-3-yl]methyl diphosphate; (4-{4-[2-(gamma-L-Glutamylamino)ethyl]phenoxymethyl}furan-2-yl)methanamine; 5-Amino-5-(4-hydroxybenzyl)-6-(D-ribitylimino)-5,6-dihydrouracil; Dehydro coenzyme F420-0; Enolpyruvoyl-2-diphospho-5'-guanosine

[Modules complete in this genome]
Serine biosynthesis, glycerate-3P => serine (M00020)

[Related pathways]
Glycolysis / Gluconeogenesis; Pentose phosphate pathway; Glycine, serine and threonine metabolism; Lysine biosynthesis; Glyoxylate and dicarboxylate metabolism; Other carbon fixation pathways; Riboflavin metabolism; Folate biosynthesis; Nitrogen metabolism; Sulfur metabolism
